Murein Biosynthesis in Vibrio breoganii FF50
Subsystem of EMBL GEMs Vibrio breoganii FF50, a genome-scale metabolic model of Vibrio breoganii FF50. It holds 11 reactions and 8 genes.
The model file names no subsystems; reactions are grouped by the subsystem or pathway that their identifiers have in BiGG, VMH, KEGG or MetaCyc, so a group may be only a fragment of its pathway.

reaction | equation | compartment | EC | gene rule | PMID
Murein D,D-carboxypeptidase (murein5p3p) (periplasm) | H2O + Two linked disacharide pentapeptide and tripeptide murein units (uncrosslinked, middle of chain) -> D-Alanine + Two linked disacharide tetrapeptide and tripeptide murein units (uncrosslinked, middle of chain) | periplasm | 3.4.16.4 | WP_017028018.1 or WP_017029160.1 or WP_065210181.1 | -
Murein polymerizing transglycosylase | 2 Undecaprenyl-diphospho-N-acetylmuramoyl-(N-acetylglucosamine)-L-ala-D-glu-meso-2,6-diaminopimeloyl-D-ala-D-ala [cytosol] -> 2 H+ [cytosol] + 2 Undecaprenyl diphosphate [cytosol] + Two linked disacharide pentapeptide murein units (uncrosslinked, middle of chain) [periplasm] | several | - | WP_065209404.1 or WP_065210192.1 or (WP_017028911.1 and WP_065209404.1) or (WP_017028911.1 and WP_065210192.1) | -
Murein crosslinking transpeptidase 1A:(A2pm->D-ala) (periplasm) | Two linked disacharide pentapeptide murein units (uncrosslinked, middle of chain) -> D-Alanine + Two disacharide linked murein units, pentapeptide crosslinked tetrapeptide (A2pm->D-ala) (middle of chain) | periplasm | - | WP_017031312.1 or WP_065209404.1 or WP_065210192.1 or WP_082961331.1 | -
Murein D,D-carboxypeptidase (murein5px4p) (periplasm) | H2O + Two disacharide linked murein units, pentapeptide crosslinked tetrapeptide (A2pm->D-ala) (middle of chain) -> D-Alanine + Two disacharide linked murein units, tetrapeptide corsslinked tetrapeptide (A2pm->D-ala) (middle of chain) | periplasm | 3.4.16.4 | WP_017028018.1 or WP_017029160.1 or WP_065210181.1 | -
Murein crosslinking transpeptidase 1B:(A2pm->A2pm) (periplasm) | Two linked disacharide pentapeptide murein units (uncrosslinked, middle of chain) -> D-Alanyl-D-alanine + Two disacharide linked murein units, pentapeptide corsslinked tripeptide (A2pm->A2pm) (middle of chain) | periplasm | - | WP_065209404.1 or WP_065210192.1 | -
Murein L,D-carboxypeptidase (murein5px3p) (periplasm) | H2O + Two disacharide linked murein units, pentapeptide corsslinked tripeptide (A2pm->A2pm) (middle of chain) -> D-Alanyl-D-alanine + Two disacharide linked murein units, tripeptide crosslinked tripeptide (A2pm->A2pm) (middle of chain) | periplasm | 3.4.17.13 | - | -
Murein D,D-carboxypeptidase (murein5p5p) (periplasm) | H2O + Two linked disacharide pentapeptide murein units (uncrosslinked, middle of chain) -> D-Alanine + Two linked disacharide pentapeptide and tetrapeptide murein units (uncrosslinked, middle of chain) | periplasm | 3.4.16.4 | WP_017028018.1 or WP_017029160.1 or WP_065210181.1 | -
Murein D,D-carboxypeptidase (murein5p4p) (periplasm) | H2O + Two linked disacharide pentapeptide and tetrapeptide murein units (uncrosslinked, middle of chain) -> D-Alanine + Two linked disacharide tetrapeptide murein units (uncrosslinked, middle of chain) | periplasm | 3.4.16.4 | WP_017028018.1 or WP_017029160.1 or WP_065210181.1 | -
Murein polymerizing transglycosylase 2 (three linked units) | Undecaprenyl-diphospho-N-acetylmuramoyl-(N-acetylglucosamine)-L-ala-D-glu-meso-2,6-diaminopimeloyl-D-ala-D-ala [cytosol] + Two linked disacharide pentapeptide murein units (uncrosslinked, middle of chain) [periplasm] -> H+ [cytosol] + Undecaprenyl diphosphate [cytosol] + Three linked disacharide pentapeptide murein units (uncrosslinked, middle of chain) [periplasm] | several | - | WP_065209404.1 or WP_065210192.1 or (WP_017028911.1 and WP_065209404.1) or (WP_017028911.1 and WP_065210192.1) | -
Murein crosslinking transpeptidase 1A:(A2pm->D-ala) (periplasm) | Three linked disacharide pentapeptide murein units (uncrosslinked, middle of chain) -> 2 D-Alanine + Three disacharide linked murein units (pentapeptide crosslinked tetrapeptide (A2pm->D-ala) tetrapeptide corsslinked tetrapeptide (A2pm->D-ala)) (middle of chain) | periplasm | - | WP_017031312.1 or WP_065209404.1 or WP_065210192.1 or WP_082961331.1 | -
Murein D,D-carboxypeptidase (murein5px4px4p) (periplasm) | H2O + Three disacharide linked murein units (pentapeptide crosslinked tetrapeptide (A2pm->D-ala) tetrapeptide corsslinked tetrapeptide (A2pm->D-ala)) (middle of chain) -> D-Alanine + Three disacharide linked murein units (tetrapeptide crosslinked tetrapeptide (A2pm->D-ala) & tetrapeptide corsslinked tetrapeptide (A2pm->D-ala)) (middle of chain) | periplasm | 3.4.16.4 | WP_017028018.1 or WP_017029160.1 or WP_065210181.1 | -